# Protein modification > phosphorylation > TKL protein kinase superfamily > RLCK-VIII receptor-like protein kinase families > receptor-like protein kinase (RLCK-VIII)

Organism: Erigeron canadensis
Source: MapMan bin assignment (PLAZA 5.0)

Genes assigned to this bin (8):
ECA238G1200 ECA238G3718 ECA247G3597 ECA246G3577 ECA236G2923 ECA233G5693 ECA248G1954 ECA248G3126

Identifier: 18.4.1.38.1
Parent bin: Protein modification > phosphorylation > TKL protein kinase superfamily > RLCK-VIII receptor-like protein kinase families
